Fatty acid degradation - Pseudomonas maumuensis
KEGG pathway pmam00071
Organism: Pseudomonas maumuensis (Prokaryotes > Bacteria > other Gammaproteobacteria > Pseudomonas)
Genes are placed on KEGG's reference pathway by orthology. The organism may not use every step.
Class: Metabolism > Lipid metabolism

beta-Oxidation (module M00087, complete in this genome)
Step 1: Palmitoyl-CoA => trans-Hexadec-2-enoyl-CoA. Palmitoyl-CoA + FAD <=> trans-Hexadec-2-enoyl-CoA + FADH2 (R01279, EC 1.3.8.7, 1.3.99.-). Catalysed by acyl-CoA dehydrogenase: KSS90_14255, KSS90_16280; acyl-CoA dehydrogenase: KSS90_18635.
Step 2: trans-Hexadec-2-enoyl-CoA <=> (S)-3-Hydroxyhexadecanoyl-CoA. (S)-3-Hydroxyhexadecanoyl-CoA <=> trans-Hexadec-2-enoyl-CoA + H2O (R04738, EC 4.2.1.17). Catalysed by enoyl-CoA hydratase: KSS90_12690, KSS90_17190; 3-hydroxyacyl-CoA dehydrogenase / enoyl-CoA hydratase / 3-hydroxybutyryl-CoA epimerase / enoyl-CoA isomerase: fadB (KSS90_17675).
Step 3: (S)-3-Hydroxyhexadecanoyl-CoA <=> 3-Oxopalmitoyl-CoA. (S)-3-Hydroxyhexadecanoyl-CoA + NAD+ <=> 3-Oxopalmitoyl-CoA + NADH + H+ (R04737, EC 1.1.1.35). Catalysed by 3-hydroxyacyl-CoA dehydrogenase / enoyl-CoA hydratase / 3-hydroxybutyryl-CoA epimerase / enoyl-CoA isomerase: fadB.
Step 4: 3-Oxopalmitoyl-CoA <=> Tetradecanoyl-CoA + Acetyl-CoA. Tetradecanoyl-CoA + Acetyl-CoA <=> CoA + 3-Oxopalmitoyl-CoA (R03991, EC 2.3.1.16). Catalysed by acetyl-CoA acyltransferase: fadA (KSS90_17670).
Step 5: Tetradecanoyl-CoA => trans-Tetradec-2-enoyl-CoA. Tetradecanoyl-CoA + FAD <=> trans-Tetradec-2-enoyl-CoA + FADH2 (R03990, EC 1.3.8.7, 1.3.99.-). Catalysed by acyl-CoA dehydrogenase: KSS90_14255, KSS90_16280; acyl-CoA dehydrogenase: KSS90_18635.
Step 6: trans-Tetradec-2-enoyl-CoA <=> (S)-3-Hydroxytetradecanoyl-CoA. (S)-3-Hydroxytetradecanoyl-CoA <=> trans-Tetradec-2-enoyl-CoA + H2O (R04740, EC 4.2.1.17). Catalysed by enoyl-CoA hydratase: KSS90_12690, KSS90_17190; 3-hydroxyacyl-CoA dehydrogenase / enoyl-CoA hydratase / 3-hydroxybutyryl-CoA epimerase / enoyl-CoA isomerase: fadB.
Step 7: (S)-3-Hydroxytetradecanoyl-CoA <=> 3-Oxotetradecanoyl-CoA. (S)-3-Hydroxytetradecanoyl-CoA + NAD+ <=> 3-Oxotetradecanoyl-CoA + NADH (R04739, EC 1.1.1.35). Catalysed by 3-hydroxyacyl-CoA dehydrogenase / enoyl-CoA hydratase / 3-hydroxybutyryl-CoA epimerase / enoyl-CoA isomerase: fadB.
Step 8: 3-Oxotetradecanoyl-CoA <=> Lauroyl-CoA + Acetyl-CoA. Lauroyl-CoA + Acetyl-CoA <=> CoA + 3-Oxotetradecanoyl-CoA (R03858, EC 2.3.1.16). Catalysed by acetyl-CoA acyltransferase: fadA.
Step 9: Lauroyl-CoA => 2-trans-Dodecenoyl-CoA. Lauroyl-CoA + FAD <=> 2-trans-Dodecenoyl-CoA + FADH2 (R03857, EC 1.3.8.7, 1.3.99.-). Catalysed by acyl-CoA dehydrogenase: KSS90_14255, KSS90_16280; acyl-CoA dehydrogenase: KSS90_18635.
Step 10: 2-trans-Dodecenoyl-CoA <=> (S)-3-Hydroxydodecanoyl-CoA. (S)-3-Hydroxydodecanoyl-CoA <=> 2-trans-Dodecenoyl-CoA + H2O (R04170, EC 4.2.1.17). Catalysed by enoyl-CoA hydratase: KSS90_12690, KSS90_17190; 3-hydroxyacyl-CoA dehydrogenase / enoyl-CoA hydratase / 3-hydroxybutyryl-CoA epimerase / enoyl-CoA isomerase: fadB.
Step 11: (S)-3-Hydroxydodecanoyl-CoA <=> 3-Oxododecanoyl-CoA. (S)-3-Hydroxydodecanoyl-CoA + NAD+ <=> 3-Oxododecanoyl-CoA + NADH + H+ (R04741, EC 1.1.1.35). Catalysed by 3-hydroxyacyl-CoA dehydrogenase / enoyl-CoA hydratase / 3-hydroxybutyryl-CoA epimerase / enoyl-CoA isomerase: fadB.
Step 12: 3-Oxododecanoyl-CoA <=> Decanoyl-CoA + Acetyl-CoA. Decanoyl-CoA + Acetyl-CoA <=> CoA + 3-Oxododecanoyl-CoA (R04742, EC 2.3.1.16). Catalysed by acetyl-CoA acyltransferase: fadA.
Step 13: Decanoyl-CoA => trans-Dec-2-enoyl-CoA. Decanoyl-CoA + FAD <=> trans-Dec-2-enoyl-CoA + FADH2 (R04754, EC 1.3.8.7, 1.3.99.-). Catalysed by acyl-CoA dehydrogenase: KSS90_14255, KSS90_16280; acyl-CoA dehydrogenase: KSS90_18635.
Step 14: trans-Dec-2-enoyl-CoA <=> (S)-Hydroxydecanoyl-CoA. (S)-Hydroxydecanoyl-CoA <=> trans-Dec-2-enoyl-CoA + H2O (R04744, EC 4.2.1.17). Catalysed by enoyl-CoA hydratase: KSS90_12690, KSS90_17190; 3-hydroxyacyl-CoA dehydrogenase / enoyl-CoA hydratase / 3-hydroxybutyryl-CoA epimerase / enoyl-CoA isomerase: fadB.
Step 15: (S)-Hydroxydecanoyl-CoA <=> 3-Oxodecanoyl-CoA. Reaction R04743. No gene is listed for this step.
Step 16: 3-Oxodecanoyl-CoA <=> Octanoyl-CoA + Acetyl-CoA. Octanoyl-CoA + Acetyl-CoA <=> CoA + 3-Oxodecanoyl-CoA (R03778, EC 2.3.1.16). Catalysed by acetyl-CoA acyltransferase: fadA.
Step 17: Octanoyl-CoA => trans-Oct-2-enoyl-CoA. Octanoyl-CoA + FAD <=> trans-Oct-2-enoyl-CoA + FADH2 (R03777, EC 1.3.8.7, 1.3.99.-). Catalysed by acyl-CoA dehydrogenase: KSS90_14255, KSS90_16280; acyl-CoA dehydrogenase: KSS90_18635.
Step 18: trans-Oct-2-enoyl-CoA <=> (S)-3-Hydroxyoctanoyl-CoA. (S)-3-Hydroxyoctanoyl-CoA <=> trans-Oct-2-enoyl-CoA + H2O (R04746, EC 4.2.1.17). Catalysed by enoyl-CoA hydratase: KSS90_12690, KSS90_17190; 3-hydroxyacyl-CoA dehydrogenase / enoyl-CoA hydratase / 3-hydroxybutyryl-CoA epimerase / enoyl-CoA isomerase: fadB.
Step 19: (S)-3-Hydroxyoctanoyl-CoA <=> 3-Oxooctanoyl-CoA. (S)-3-Hydroxyoctanoyl-CoA + NAD+ <=> 3-Oxooctanoyl-CoA + NADH + H+ (R04745, EC 1.1.1.35). Catalysed by 3-hydroxyacyl-CoA dehydrogenase / enoyl-CoA hydratase / 3-hydroxybutyryl-CoA epimerase / enoyl-CoA isomerase: fadB.
Step 20: 3-Oxooctanoyl-CoA <=> Hexanoyl-CoA + Acetyl-CoA. Hexanoyl-CoA + Acetyl-CoA <=> CoA + 3-Oxooctanoyl-CoA (R04747, EC 2.3.1.16). Catalysed by acetyl-CoA acyltransferase: fadA.
Step 21: Hexanoyl-CoA => trans-Hex-2-enoyl-CoA. Hexanoyl-CoA + FAD <=> trans-Hex-2-enoyl-CoA + FADH2 (R04751, EC 1.3.8.1, 1.3.8.7, 1.3.99.-). Catalysed by butyryl-CoA dehydrogenase: KSS90_17195; acyl-CoA dehydrogenase: KSS90_14255, KSS90_16280; acyl-CoA dehydrogenase: KSS90_18635.
Step 22: trans-Hex-2-enoyl-CoA <=> (S)-Hydroxyhexanoyl-CoA. (S)-Hydroxyhexanoyl-CoA <=> trans-Hex-2-enoyl-CoA + H2O (R04749, EC 4.2.1.17). Catalysed by enoyl-CoA hydratase: KSS90_12690, KSS90_17190; 3-hydroxyacyl-CoA dehydrogenase / enoyl-CoA hydratase / 3-hydroxybutyryl-CoA epimerase / enoyl-CoA isomerase: fadB.
Step 23: (S)-Hydroxyhexanoyl-CoA <=> 3-Oxohexanoyl-CoA. (S)-Hydroxyhexanoyl-CoA + NAD+ <=> 3-Oxohexanoyl-CoA + NADH + H+ (R04748, EC 1.1.1.35). Catalysed by 3-hydroxyacyl-CoA dehydrogenase / enoyl-CoA hydratase / 3-hydroxybutyryl-CoA epimerase / enoyl-CoA isomerase: fadB.
Step 24: 3-Oxohexanoyl-CoA <=> Butanoyl-CoA + Acetyl-CoA. Acetyl-CoA + Butanoyl-CoA <=> CoA + 3-Oxohexanoyl-CoA (R01177, EC 2.3.1.16, 2.3.1.9). Catalysed by acetyl-CoA C-acetyltransferase: KSS90_14810, KSS90_17200, KSS90_03725, KSS90_11215, KSS90_21800; acetyl-CoA acyltransferase: fadA.
Step 25: Butanoyl-CoA => Crotonoyl-CoA. Butanoyl-CoA + FAD <=> FADH2 + Crotonoyl-CoA (R01175, EC 1.3.8.1, 1.3.8.7, 1.3.99.-). Catalysed by butyryl-CoA dehydrogenase: KSS90_17195; acyl-CoA dehydrogenase: KSS90_14255, KSS90_16280; acyl-CoA dehydrogenase: KSS90_18635.
Step 26: Crotonoyl-CoA <=> (S)-3-Hydroxybutanoyl-CoA. (S)-3-Hydroxybutanoyl-CoA <=> Crotonoyl-CoA + H2O (R03026, EC 4.2.1.17). Catalysed by enoyl-CoA hydratase: KSS90_12690, KSS90_17190; 3-hydroxyacyl-CoA dehydrogenase / enoyl-CoA hydratase / 3-hydroxybutyryl-CoA epimerase / enoyl-CoA isomerase: fadB.
Step 27: (S)-3-Hydroxybutanoyl-CoA <=> Acetoacetyl-CoA. (S)-3-Hydroxybutanoyl-CoA + NAD+ <=> Acetoacetyl-CoA + NADH + H+ (R01975, EC 1.1.1.35). Catalysed by 3-hydroxyacyl-CoA dehydrogenase / enoyl-CoA hydratase / 3-hydroxybutyryl-CoA epimerase / enoyl-CoA isomerase: fadB.
Step 28: Acetoacetyl-CoA <=> Acetyl-CoA. 2 Acetyl-CoA <=> CoA + Acetoacetyl-CoA (R00238, EC 2.3.1.16, 2.3.1.9). Catalysed by acetyl-CoA C-acetyltransferase: KSS90_14810, KSS90_17200, KSS90_03725, KSS90_11215, KSS90_21800; acetyl-CoA acyltransferase: fadA.

Further reactions
- Hexadecanoic acid <=> Palmitoyl-CoA. ATP + Hexadecanoic acid + CoA <=> AMP + Palmitoyl-CoA + Diphosphate (R01280, EC 6.2.1.3). Catalysed by long-chain-fatty-acid---CoA ligase: fadD2 (KSS90_07240), fadD1 (KSS90_07245).
- (S)-3-Hydroxybutanoyl-CoA <=> (R)-3-Hydroxybutanoyl-CoA (R03276, EC 5.1.2.3). Catalysed by 3-hydroxyacyl-CoA dehydrogenase / enoyl-CoA hydratase / 3-hydroxybutyryl-CoA epimerase / enoyl-CoA isomerase: fadB.
- Glutaryl-CoA => Crotonoyl-CoA. Glutaryl-CoA + FAD <=> FADH2 + Crotonoyl-CoA + CO2 (R02487, EC 1.3.8.6). Catalysed by glutaryl-CoA dehydrogenase: KSS90_24745.
- cis,cis-3,6-Dodecadienoyl-CoA <=> trans,cis-Lauro-2,6-dienoyl-CoA (R04756, EC 5.3.3.8). Catalysed by 3-hydroxyacyl-CoA dehydrogenase / enoyl-CoA hydratase / 3-hydroxybutyryl-CoA epimerase / enoyl-CoA isomerase: fadB.
- Primary alcohol <=> Aldehyde. Primary alcohol + NAD+ <=> Aldehyde + NADH + H+ (R00623, EC 1.1.1.1). Catalysed by S-(hydroxymethyl)glutathione dehydrogenase / alcohol dehydrogenase: KSS90_06150; alcohol dehydrogenase: yiaY (KSS90_13985).
- Oxidized rubredoxin => Reduced rubredoxin. 2 Reduced rubredoxin + NAD+ + H+ <=> 2 Oxidized rubredoxin + NADH (R02000, EC 1.18.1.1). Catalysed by rubredoxin---NAD+ reductase: KSS90_25035.

Compounds on the reference map, across all species
CoA; Acetyl-CoA; Aldehyde; Butanoyl-CoA; Palmitoyl-CoA; Fatty acid; Primary alcohol; Acyl-carrier protein; Hexadecanoic acid; Acetoacetyl-CoA; Reduced rubredoxin; Oxidized rubredoxin; Glutarate; Hexadecanal; Glutaryl-CoA; Long-chain fatty acid; 1-Hexadecanol; Crotonoyl-CoA; (S)-3-Hydroxybutanoyl-CoA; Alkane; Lauroyl-CoA; Octanoyl-CoA; Tetradecanoyl-CoA; L-Palmitoylcarnitine; 2-trans-Dodecenoyl-CoA; omega-Hydroxy fatty acid; (R)-3-Hydroxybutanoyl-CoA; alpha-Hydroxy fatty acid; (S)-3-Hydroxyhexadecanoyl-CoA; 3-Oxopalmitoyl-CoA; (S)-3-Hydroxytetradecanoyl-CoA; 3-Oxotetradecanoyl-CoA; (S)-3-Hydroxydodecanoyl-CoA; 3-Oxododecanoyl-CoA; (S)-Hydroxydecanoyl-CoA; 3-Oxodecanoyl-CoA; (S)-3-Hydroxyoctanoyl-CoA; 3-Oxooctanoyl-CoA; (S)-Hydroxyhexanoyl-CoA; 3-Oxohexanoyl-CoA; Hexanoyl-CoA; trans-Hex-2-enoyl-CoA; trans-Hexadec-2-enoyl-CoA; trans-Tetradec-2-enoyl-CoA; Decanoyl-CoA; trans-Dec-2-enoyl-CoA; trans-Oct-2-enoyl-CoA; trans,cis-Lauro-2,6-dienoyl-CoA; cis,cis-3,6-Dodecadienoyl-CoA; Long-chain acyl-[acyl-carrier protein]

Modules complete in this genome
- beta-Oxidation, acyl-CoA synthesis (M00086)
- beta-Oxidation (M00087)

Related pathways
- Citrate cycle (TCA cycle); Fatty acid biosynthesis; Glycerolipid metabolism; Glyoxylate and dicarboxylate metabolism; Butanoate metabolism
